D-alanine biosynthesis in Nocardioides albidus

Class: Amino-acid biosynthesis. Proteins placed by automatic annotation (unreviewed entries).

Sub-pathway: D-alanine from L-alanine
Step 1 of 1: alanine racemase (EC 5.1.1.1). Genes: alr (FHP29_21345, A0A5C4VND0)
  L-alanine = D-alanine [RHEA:20249]
